Organism: Chitinophaga terrae (ex Kim and Jung 2007). Proteins placed by automatic annotation (unreviewed entries).

Member: UDP-3-O-(3-hydroxymyristoyl)glucosamine N-acyltransferase (EC 2.3.1.191). Genes: lpxD (SAMN05660909_00724, A0A1H3Y6U4)
  a UDP-3-O-[(3R)-3-hydroxyacyl]-alpha-D-glucosamine + a (3R)-hydroxyacyl-[ACP] = a UDP-2-N,3-O-bis[(3R)-3-hydroxyacyl]-alpha-D-glucosamine + holo-[ACP] + H(+) [RHEA:53836]

Pathway: LPS lipid A biosynthesis (bacterial outer membrane biogenesis) in Chitinophaga terrae (ex Kim and Jung 2007).
